IMP biosynthesis via salvage pathway in Shimia abyssi

Class: Purine metabolism. Proteins placed by automatic annotation (unreviewed entries).

Sub-pathway: IMP from hypoxanthine
Step 1 of 1: hypoxanthine phosphoribosyltransferase (EC 2.4.2.8). Genes: CLV88_11826 (A0A2P8F6L1)
  IMP + diphosphate = hypoxanthine + 5-phospho-alpha-D-ribose 1-diphosphate [RHEA:17973]
  GMP + diphosphate = guanine + 5-phospho-alpha-D-ribose 1-diphosphate [RHEA:25424]
